Organism: Vulcanisaeta distributa DSM 14429. Proteins placed by automatic annotation (unreviewed entries).

Sub-pathway: carbamoyl phosphate from bicarbonate
Step 1 of 1: carbamoyl-phosphate synthase (glutamine-hydrolyzing) (EC 6.3.5.5). Genes: carA (Vdis_0204, E1QT25)
  hydrogencarbonate + L-glutamine + 2 ATP + H2O = carbamoyl phosphate + L-glutamate + 2 ADP + phosphate + 2 H(+) [RHEA:18633]
  L-glutamine + H2O = L-glutamate + NH4(+) [RHEA:15889]
Step 1 of 1: carbamoyl-phosphate synthase (glutamine-hydrolyzing) (EC 6.3.5.5); carbamoyl-phosphate synthase (ammonia) (EC 6.3.4.16). Genes: Vdis_0205 (E1QT26)
  hydrogencarbonate + L-glutamine + 2 ATP + H2O = carbamoyl phosphate + L-glutamate + 2 ADP + phosphate + 2 H(+) [RHEA:18633]
  hydrogencarbonate + NH4(+) + 2 ATP = carbamoyl phosphate + 2 ADP + phosphate + 2 H(+) [RHEA:18029]

Sub-pathway: L-arginine from L-ornithine and carbamoyl phosphate
Step 2 of 3: argininosuccinate synthase (EC 6.3.4.5). Genes: argG (Vdis_0211, E1QT31)
  L-citrulline + L-aspartate + ATP = 2-(N(omega)-L-arginino)succinate + AMP + diphosphate + H(+) [RHEA:10932]

Not placed at a step:
Member: [amino-group carrier protein]-L-2-aminoadipate 6-kinase (EC 2.7.2.17); [amino-group carrier protein]-L-glutamate 6-kinase (EC 2.7.2.19). Genes: lysZ (Vdis_0202, E1QSU8)
  [amino-group carrier protein]-C-terminal-N-(1,4-dicarboxybutan-1-yl)-L-glutamine + ATP = [amino-group carrier protein]-C-terminal-N-(1-carboxy-5-phosphooxy-5-oxopentan-1-yl)-L-glutamine + ADP [RHEA:41944]
  [amino-group carrier protein]-C-terminal-gamma-(L-glutamyl)-L-glutamate + ATP = [amino-group carrier protein]-C-terminal-gamma-(5-phospho-L-glutamyl)-L-glutamate + ADP [RHEA:52632]
Member: [amino group carrier protein]-gamma-(L-lysyl)-L-glutamate aminotransferase (EC 2.6.1.118); [amino-group carrier protein]-gamma-(L-ornithyl)-L-glutamate aminotransferase (EC 2.6.1.124). Genes: lysJ (Vdis_0197, E1QSU3)
  [amino-group carrier protein]-C-terminal-gamma-(L-lysyl)-L-glutamate + 2-oxoglutarate = [amino-group carrier protein]-C-terminal-N-(1-carboxy-5-oxopentan-1-yl)-L-glutamine + L-glutamate [RHEA:41952]
  [amino-group carrier protein]-C-terminal-gamma-(L-ornithyl)-L-glutamate + 2-oxoglutarate = [amino-group carrier protein]-C-terminal-gamma-(L-glutamyl-5-semialdehyde)-L-glutamate + L-glutamate [RHEA:52672]
Member: [amino group carrier protein]-lysine hydrolase (EC 3.5.1.130); [amino group carrier protein]-ornithine hydrolase (EC 3.5.1.132). Genes: lysK (Vdis_0199, E1QSU5)
  [amino-group carrier protein]-C-terminal-gamma-(L-lysyl)-L-glutamate + H2O = [amino-group carrier protein]-C-terminal-L-glutamate + L-lysine [RHEA:48684]
  [amino-group carrier protein]-C-terminal-gamma-(L-ornithyl)-L-glutamate + H2O = [amino-group carrier protein]-C-terminal-L-glutamate + L-ornithine [RHEA:52676]
Member: [amino-group carrier protein]-5-phospho-L-glutamate reductase (EC 1.2.1.106); [amino-group carrier protein]-6-phospho-L-2-aminoadipate reductase (EC 1.2.1.103). Genes: lysY (Vdis_0193, E1QST9)
  [amino-group carrier protein]-C-terminal-gamma-(L-glutamyl-5-semialdehyde)-L-glutamate + phosphate + NADP(+) = [amino-group carrier protein]-C-terminal-gamma-(5-phospho-L-glutamyl)-L-glutamate + NADPH + H(+) [RHEA:52668]
  [amino-group carrier protein]-C-terminal-N-(1-carboxy-5-oxopentan-1-yl)-L-glutamine + phosphate + NADP(+) = [amino-group carrier protein]-C-terminal-N-(1-carboxy-5-phosphooxy-5-oxopentan-1-yl)-L-glutamine + NADPH + H(+) [RHEA:41948]

Pathway: L-arginine biosynthesis (amino-acid biosynthesis) in Vulcanisaeta distributa DSM 14429.
